Chloroalkane and chloroalkene degradation - Campylobacter curvus
KEGG pathway ccv00625
Organism: Campylobacter curvus (Prokaryotes > Bacteria > Campylobacterota > Campylobacter)
Genes are placed on KEGG's reference pathway by orthology. The organism may not use every step.
Class: Metabolism > Xenobiotics biodegradation and metabolism

Reactions:
Chloroacetaldehyde => Chloroacetic acid. Chloroacetaldehyde + NAD+ + H2O <=> Chloroacetic acid + NADH + H+ (R05286, EC 1.2.1.3). Catalysed by aldehyde dehydrogenase (NAD+): aldB (CCV52592_1278).
trans-3-Chloroallyl aldehyde => trans-3-Chloroacrylic acid. trans-3-Chloroallyl aldehyde + H2O <=> trans-3-Chloroacrylic acid + 2 H+ (R05237, EC 1.2.1.3). Catalysed by aldehyde dehydrogenase (NAD+): aldB.
cis-3-Chloroallyl aldehyde => cis-3-Chloroacrylic acid. cis-3-Chloroallyl aldehyde + H2O <=> cis-3-Chloroacrylic acid + 2 H+ (R05238, EC 1.2.1.3). Catalysed by aldehyde dehydrogenase (NAD+): aldB.
